Organism: Homoserinimonas aerilata. Proteins placed by automatic annotation (unreviewed entries).

Sub-pathway: D-alanine from L-alanine
Step 1 of 1: alanine racemase (EC 5.1.1.1). Genes: FB562_2004 (A0A542YLC4)
  L-alanine = D-alanine [RHEA:20249]

Pathway: D-alanine biosynthesis (amino-acid biosynthesis) in Homoserinimonas aerilata.
